# Nitrogen metabolism - Piscirickettsia salmonis
KEGG pathway psal00910
Organism: Piscirickettsia salmonis (Prokaryotes > Bacteria > other Gammaproteobacteria > Piscirickettsia)
Derived from the reference map by orthology, which does not show that the pathway is active here.
Class: Metabolism > Energy metabolism

[Reactions]
* Ammonia => L-Glutamine. ATP + L-Glutamate + Ammonia <=> ADP + Orthophosphate + L-Glutamine (R00253, EC 6.3.1.2). Catalysed by glutamine synthetase: glnA (PSLF89_179).
* L-Glutamate <=> Ammonia. L-Glutamate + NAD+ + H2O <=> 2-Oxoglutarate + Ammonia + NADH + H+ (R00243, EC 1.4.1.2). Catalysed by glutamate dehydrogenase: PSLF89_2806.
* CO2 => HCO3-. HCO3- + H+ <=> CO2 + H2O (R10092, EC 4.2.1.1). Catalysed by carbonic anhydrase: PSLF89_1753.
* 2-Nitropropane => Nitrite. Ethylnitronate + Oxygen + Reduced FMN <=> Acetaldehyde + Nitrite + FMN + H2O (R00025, EC 1.13.12.16). Catalysed by nitronate monooxygenase: PSLF89_2354, PSLF89_3158.
